Valine, leucine and isoleucine degradation in Nocardioides exalbidus DSM 22017
Subsystem of EMBL GEMs Nocardioides exalbidus DSM 22017, a genome-scale metabolic model of Nocardioides exalbidus DSM 22017. It holds 5 reactions and 3 genes.
The model file names no subsystems; reactions are grouped by the subsystem or pathway that their identifiers have in BiGG, VMH, KEGG or MetaCyc, so a group may be only a fragment of its pathway.

1. 3-hydroxyacyl-CoA dehydratase (3-hydroxyisobutyryl-CoA) (mitochondria), EC 4.2.1.17
   H2O + 2-Methylprop-2-enoyl-CoA -> (S)-3-Hydroxyisobutyryl-CoA  (cytosol)

2. 2 Methylprop 2 enoyl CoA  2 Methylbut 2 enoyl CoA, EC 4.2.1.17
   H2O + Trans-2-Methylbut-2-enoyl-CoA <-> (S)-3-Hydroxy-2-methylbutyryl-CoA  (cytosol)
   Genes: WP_090969843.1

3. 3 hydroxyacyl CoA dehydrogenase  2 Methylacetoacetyl CoA, EC 1.1.1.35
   Nicotinamide adenine dinucleotide + (S)-3-Hydroxy-2-methylbutyryl-CoA <-> H+ + Nicotinamide adenine dinucleotide - reduced + 2-Methyl-3-acetoacetyl-CoA  (cytosol)

4. 2-Methylacetyl-CoA thiolase, EC 2.3.1.9
   Coenzyme A + 2-Methyl-3-acetoacetyl-CoA -> Acetyl-CoA + Propanoyl-CoA  (cytosol)
   Genes: WP_090967422.1 or WP_090969536.1

5. 2-oxoisovalerate dehydrogenase (acylating; 3-methyl-2-oxopentanoate), EC 1.2.1.25
   (S)-3-Methyl-2-oxopentanoate + Coenzyme A + Nicotinamide adenine dinucleotide -> CO2 + Nicotinamide adenine dinucleotide - reduced + 2-Methylbutanoyl-CoA  (cytosol)

Genes: WP_090969843.1, WP_090967422.1, WP_090969536.1